Clusters of the STRING functional association network
Organism: Serratia oryzae

Iron-sulfur cluster assembly complex, and Cysteine desulfurase, SufS: sufE (Cysteine desulfuration protein SufE); sufS (Cysteine desulfurase); BMI79_02035 (FeS cluster assembly protein SufD); BMI79_02040 (Fe-S cluster assembly ATPase SufC); BMI79_02045 (Fe-S cluster assembly protein SufB)
Mixed, incl. Ion transporter-like, CBS domain, and PhoH-like protein: lnt (Apolipoprotein N-acyltransferase); BMI79_04325 (Magnesium/cobalt efflux protein); ybeY (Endoribonuclease YbeY); BMI79_04335 (Nucleoside triphosphate hydrolase); BMI79_04340 (Uncharacterized protein); BMI79_06140 (Uncharacterized protein); BMI79_06320 (Phosphate starvation protein PhoH); BMI79_10685 (Acylphosphatase); rlmI (Ribosomal RNA large subunit methyltransferase I); BMI79_11625 (Uncharacterized protein); BMI79_14315 (TIGR00156 family protein); BMI79_18025 (Uncharacterized protein); BMI79_19465 (GTP-binding protein TypA); BMI79_19470 (Glucose-1-phosphatase); BMI79_19475 (UPF0761 membrane protein BMI79_19475); dtd (D-aminoacyl-tRNA deacylase)
Mixed, incl. Ion transporter-like, CBS domain, and PhoH-like protein: lnt (Apolipoprotein N-acyltransferase); BMI79_04325 (Magnesium/cobalt efflux protein); ybeY (Endoribonuclease YbeY); BMI79_04335 (Nucleoside triphosphate hydrolase); BMI79_04340 (Uncharacterized protein); BMI79_06140 (Uncharacterized protein); BMI79_06320 (Phosphate starvation protein PhoH); BMI79_11625 (Uncharacterized protein); BMI79_14315 (TIGR00156 family protein); BMI79_18025 (Uncharacterized protein)
Mixed, incl. PhoH-like protein, and Lipoprotein metabolic process: lnt (Apolipoprotein N-acyltransferase); BMI79_04325 (Magnesium/cobalt efflux protein); ybeY (Endoribonuclease YbeY); BMI79_04335 (Nucleoside triphosphate hydrolase); BMI79_04340 (Uncharacterized protein)
Mixed, incl. PUA domain, and Acylphosphatase: BMI79_10685 (Acylphosphatase); rlmI (Ribosomal RNA large subunit methyltransferase I); BMI79_19465 (GTP-binding protein TypA); BMI79_19470 (Glucose-1-phosphatase); BMI79_19475 (UPF0761 membrane protein BMI79_19475); dtd (D-aminoacyl-tRNA deacylase)
Mixed, incl. RNA methyltransferase TrmJ/LasT, and Smr domain: BMI79_12760 (Peptidyl-prolyl cis-trans isomerase); lspA (Lipoprotein signal peptidase); trmJ (tRNA (cytidine/uridine-2'-O-)-methyltransferase TrmJ); trmJ-2 (tRNA (cytidine/uridine-2'-O-)-methyltransferase TrmJ); BMI79_20625 (Uncharacterized protein); BMI79_20630 (MbeD/MobD like protein); BMI79_20635 (DNA endonuclease)
Mixed, incl. O-Antigen nucleotide sugar biosynthesis, and Lipopolysaccharide biosynthesis: BMI79_01010 (Translation initiation factor); BMI79_02130 (Endopeptidase); arnF (Probable 4-amino-4-deoxy-L-arabinose-phosphoundecaprenol flippase subu); arnE (Probable 4-amino-4-deoxy-L-arabinose-phosphoundecaprenol flippase subu); arnT (Undecaprenyl phosphate-alpha-4-amino-4-deoxy-L-arabinose arabinosyl tr); arnD (Probable 4-deoxy-4-formamido-L-arabinose-phosphoundecaprenol deformyla); arnA (UDP-glucuronic acid oxidase, UDP-4-keto-hexauronic acid decarboxylatin); arnC (Undecaprenyl-phosphate 4-deoxy-4-formamido-L-arabinose transferase); arnB (UDP-4-amino-4-deoxy-L-arabinose--oxoglutarate aminotransferase); BMI79_02395 (Protein CapI); BMI79_02400 (UDP-glucose 6-dehydrogenase); BMI79_02405 (UTP--glucose-1-phosphate uridylyltransferase); BMI79_04740 (Aldose 1-epimerase); galK (Galactokinase); BMI79_04750 (Galactose-1-phosphate uridylyltransferase); BMI79_05030 (UDP-3-O-(3-hydroxymyristoyl)glucosamine N-acyltransferase); BMI79_06115 (Glycosyltransferase); BMI79_06290 (Epimerase domain-containing protein); BMI79_08365 (Maltose acetyltransferase); BMI79_09695 (Phosphomannomutase); BMI79_09700 (LacI family transcriptional regulator); BMI79_11235 (Epimerase domain-containing protein); BMI79_11535 (dTDP-4-dehydrorhamnose reductase); BMI79_11540 (dTDP-4-dehydrorhamnose 3,5-epimerase); BMI79_11545 (dTDP-glucose 4,6-dehydratase); BMI79_11550 (UDP-glucose 4-epimerase); BMI79_11555 (Glycosyl transferase); BMI79_11560 (Glyco_trans_2-like domain-containing protein); BMI79_11565 (Uncharacterized protein); BMI79_11570 (Uncharacterized protein); BMI79_11575 (Glyco_trans_2-like domain-containing protein); BMI79_11580 (Galactoside O-acetyltransferase); BMI79_11585 (Aminotransferase); BMI79_11590 (Lipopolysaccharide biosynthesis protein); wecA (Undecaprenyl-phosphate alpha-N-acetylglucosaminyl 1-phosphate transfer); BMI79_11615 (UTP--glucose-1-phosphate uridylyltransferase); BMI79_11620 (UTP--glucose-1-phosphate uridylyltransferase); glmM (Phosphoglucosamine mutase); wecA-2 (Undecaprenyl-phosphate alpha-N-acetylglucosaminyl 1-phosphate transfer); wzzE (ECA polysaccharide chain length modulation protein); wecB (UDP-N-acetylglucosamine 2-epimerase); wecC (UDP-N-acetyl-D-mannosamine dehydrogenase); BMI79_17585 (dTDP-glucose 4,6-dehydratase); BMI79_17590 (Glucose-1-phosphate thymidylyltransferase); wecD (dTDP-fucosamine acetyltransferase); wecE (dTDP-4-amino-4,6-dideoxygalactose transaminase); wzxE (Lipid III flippase); wecF (TDP-N-acetylfucosamine:lipid II N-acetylfucosaminyltransferase); wzyE (Probable ECA polymerase); wecG (UDP-N-acetyl-D-mannosaminuronic acid transferase); BMI79_18880 (Selenocysteinyl-tRNA-specific translation elongation factor SelB); glmS (Glutamine--fructose-6-phosphate aminotransferase [isomerizing]); glmU (Glucosamine-1-phosphate N-acetyltransferase); BMI79_21005 (Mannose-1-phosphate guanyltransferase); BMI79_21425 (Epimerase)
O-Antigen nucleotide sugar biosynthesis, and Enterobacterial common antigen metabolic process: BMI79_01010 (Translation initiation factor); BMI79_02395 (Protein CapI); BMI79_02400 (UDP-glucose 6-dehydrogenase); BMI79_02405 (UTP--glucose-1-phosphate uridylyltransferase); BMI79_04740 (Aldose 1-epimerase); galK (Galactokinase); BMI79_04750 (Galactose-1-phosphate uridylyltransferase); BMI79_05030 (UDP-3-O-(3-hydroxymyristoyl)glucosamine N-acyltransferase); BMI79_06290 (Epimerase domain-containing protein); BMI79_08365 (Maltose acetyltransferase); BMI79_09695 (Phosphomannomutase); BMI79_09700 (LacI family transcriptional regulator); BMI79_11235 (Epimerase domain-containing protein); BMI79_11535 (dTDP-4-dehydrorhamnose reductase); BMI79_11540 (dTDP-4-dehydrorhamnose 3,5-epimerase); BMI79_11545 (dTDP-glucose 4,6-dehydratase); BMI79_11550 (UDP-glucose 4-epimerase); BMI79_11570 (Uncharacterized protein); BMI79_11575 (Glyco_trans_2-like domain-containing protein); BMI79_11580 (Galactoside O-acetyltransferase); BMI79_11585 (Aminotransferase); BMI79_11590 (Lipopolysaccharide biosynthesis protein); wecA (Undecaprenyl-phosphate alpha-N-acetylglucosaminyl 1-phosphate transfer); BMI79_11615 (UTP--glucose-1-phosphate uridylyltransferase); BMI79_11620 (UTP--glucose-1-phosphate uridylyltransferase); glmM (Phosphoglucosamine mutase); wecA-2 (Undecaprenyl-phosphate alpha-N-acetylglucosaminyl 1-phosphate transfer); wzzE (ECA polysaccharide chain length modulation protein); wecB (UDP-N-acetylglucosamine 2-epimerase); wecC (UDP-N-acetyl-D-mannosamine dehydrogenase); BMI79_17585 (dTDP-glucose 4,6-dehydratase); BMI79_17590 (Glucose-1-phosphate thymidylyltransferase); wecD (dTDP-fucosamine acetyltransferase); wecE (dTDP-4-amino-4,6-dideoxygalactose transaminase); wzxE (Lipid III flippase); wecF (TDP-N-acetylfucosamine:lipid II N-acetylfucosaminyltransferase); wzyE (Probable ECA polymerase); wecG (UDP-N-acetyl-D-mannosaminuronic acid transferase); BMI79_18880 (Selenocysteinyl-tRNA-specific translation elongation factor SelB); glmS (Glutamine--fructose-6-phosphate aminotransferase [isomerizing]); glmU (Glucosamine-1-phosphate N-acetyltransferase); BMI79_21005 (Mannose-1-phosphate guanyltransferase); BMI79_21425 (Epimerase)
Mixed, incl. O-Antigen nucleotide sugar biosynthesis, and Galactose metabolic process: BMI79_01010 (Translation initiation factor); BMI79_02395 (Protein CapI); BMI79_02400 (UDP-glucose 6-dehydrogenase); BMI79_02405 (UTP--glucose-1-phosphate uridylyltransferase); BMI79_04740 (Aldose 1-epimerase); galK (Galactokinase); BMI79_04750 (Galactose-1-phosphate uridylyltransferase); BMI79_05030 (UDP-3-O-(3-hydroxymyristoyl)glucosamine N-acyltransferase); BMI79_06290 (Epimerase domain-containing protein); BMI79_08365 (Maltose acetyltransferase); BMI79_09695 (Phosphomannomutase); BMI79_09700 (LacI family transcriptional regulator); BMI79_11235 (Epimerase domain-containing protein); BMI79_11535 (dTDP-4-dehydrorhamnose reductase); BMI79_11540 (dTDP-4-dehydrorhamnose 3,5-epimerase); BMI79_11545 (dTDP-glucose 4,6-dehydratase); BMI79_11550 (UDP-glucose 4-epimerase); BMI79_11570 (Uncharacterized protein); BMI79_11575 (Glyco_trans_2-like domain-containing protein); BMI79_11580 (Galactoside O-acetyltransferase); BMI79_11585 (Aminotransferase); BMI79_11590 (Lipopolysaccharide biosynthesis protein); BMI79_11615 (UTP--glucose-1-phosphate uridylyltransferase); BMI79_11620 (UTP--glucose-1-phosphate uridylyltransferase); glmM (Phosphoglucosamine mutase); BMI79_17585 (dTDP-glucose 4,6-dehydratase); BMI79_17590 (Glucose-1-phosphate thymidylyltransferase); BMI79_18880 (Selenocysteinyl-tRNA-specific translation elongation factor SelB); glmS (Glutamine--fructose-6-phosphate aminotransferase [isomerizing]); glmU (Glucosamine-1-phosphate N-acetyltransferase); BMI79_21005 (Mannose-1-phosphate guanyltransferase); BMI79_21425 (Epimerase)
O-Antigen nucleotide sugar biosynthesis, and Galactose metabolic process: BMI79_02395 (Protein CapI); BMI79_02400 (UDP-glucose 6-dehydrogenase); BMI79_02405 (UTP--glucose-1-phosphate uridylyltransferase); BMI79_04740 (Aldose 1-epimerase); galK (Galactokinase); BMI79_04750 (Galactose-1-phosphate uridylyltransferase); BMI79_06290 (Epimerase domain-containing protein); BMI79_09695 (Phosphomannomutase); BMI79_09700 (LacI family transcriptional regulator); BMI79_11535 (dTDP-4-dehydrorhamnose reductase); BMI79_11540 (dTDP-4-dehydrorhamnose 3,5-epimerase); BMI79_11545 (dTDP-glucose 4,6-dehydratase); BMI79_11550 (UDP-glucose 4-epimerase); BMI79_11590 (Lipopolysaccharide biosynthesis protein); BMI79_11615 (UTP--glucose-1-phosphate uridylyltransferase); BMI79_11620 (UTP--glucose-1-phosphate uridylyltransferase); glmM (Phosphoglucosamine mutase); BMI79_17585 (dTDP-glucose 4,6-dehydratase); BMI79_17590 (Glucose-1-phosphate thymidylyltransferase); glmS (Glutamine--fructose-6-phosphate aminotransferase [isomerizing]); glmU (Glucosamine-1-phosphate N-acetyltransferase); BMI79_21425 (Epimerase)
O-Antigen nucleotide sugar biosynthesis, and Galactose metabolic process: BMI79_02395 (Protein CapI); BMI79_02400 (UDP-glucose 6-dehydrogenase); BMI79_02405 (UTP--glucose-1-phosphate uridylyltransferase); BMI79_04740 (Aldose 1-epimerase); galK (Galactokinase); BMI79_04750 (Galactose-1-phosphate uridylyltransferase); BMI79_11535 (dTDP-4-dehydrorhamnose reductase); BMI79_11540 (dTDP-4-dehydrorhamnose 3,5-epimerase); BMI79_11545 (dTDP-glucose 4,6-dehydratase); BMI79_11550 (UDP-glucose 4-epimerase); BMI79_11590 (Lipopolysaccharide biosynthesis protein); BMI79_11615 (UTP--glucose-1-phosphate uridylyltransferase); BMI79_11620 (UTP--glucose-1-phosphate uridylyltransferase); BMI79_17585 (dTDP-glucose 4,6-dehydratase); BMI79_17590 (Glucose-1-phosphate thymidylyltransferase); BMI79_21425 (Epimerase)
Polyketide sugar unit biosynthesis, and UTP:glucose-1-phosphate uridylyltransferase activity: BMI79_02395 (Protein CapI); BMI79_02400 (UDP-glucose 6-dehydrogenase); BMI79_02405 (UTP--glucose-1-phosphate uridylyltransferase); BMI79_11535 (dTDP-4-dehydrorhamnose reductase); BMI79_11540 (dTDP-4-dehydrorhamnose 3,5-epimerase); BMI79_11545 (dTDP-glucose 4,6-dehydratase); BMI79_11590 (Lipopolysaccharide biosynthesis protein); BMI79_11615 (UTP--glucose-1-phosphate uridylyltransferase); BMI79_11620 (UTP--glucose-1-phosphate uridylyltransferase); BMI79_17585 (dTDP-glucose 4,6-dehydratase); BMI79_17590 (Glucose-1-phosphate thymidylyltransferase)
Polyketide sugar unit biosynthesis: BMI79_11535 (dTDP-4-dehydrorhamnose reductase); BMI79_11540 (dTDP-4-dehydrorhamnose 3,5-epimerase); BMI79_11545 (dTDP-glucose 4,6-dehydratase); BMI79_17585 (dTDP-glucose 4,6-dehydratase); BMI79_17590 (Glucose-1-phosphate thymidylyltransferase)
UTP:glucose-1-phosphate uridylyltransferase activity, and UDP binding domain: BMI79_02395 (Protein CapI); BMI79_02400 (UDP-glucose 6-dehydrogenase); BMI79_02405 (UTP--glucose-1-phosphate uridylyltransferase); BMI79_11615 (UTP--glucose-1-phosphate uridylyltransferase); BMI79_11620 (UTP--glucose-1-phosphate uridylyltransferase)
Alpha-D-phosphohexomutase superfamily, and UDP-N-acetylglucosamine metabolic process: BMI79_09695 (Phosphomannomutase); BMI79_09700 (LacI family transcriptional regulator); glmM (Phosphoglucosamine mutase); glmS (Glutamine--fructose-6-phosphate aminotransferase [isomerizing]); glmU (Glucosamine-1-phosphate N-acetyltransferase)
Trimeric LpxA-like superfamily, and DegT/DnrJ/EryC1/StrS aminotransferase family: BMI79_05030 (UDP-3-O-(3-hydroxymyristoyl)glucosamine N-acyltransferase); BMI79_08365 (Maltose acetyltransferase); BMI79_11570 (Uncharacterized protein); BMI79_11575 (Glyco_trans_2-like domain-containing protein); BMI79_11580 (Galactoside O-acetyltransferase); BMI79_11585 (Aminotransferase)
Enterobacterial common antigen metabolic process: wecA (Undecaprenyl-phosphate alpha-N-acetylglucosaminyl 1-phosphate transfer); wecA-2 (Undecaprenyl-phosphate alpha-N-acetylglucosaminyl 1-phosphate transfer); wzzE (ECA polysaccharide chain length modulation protein); wecB (UDP-N-acetylglucosamine 2-epimerase); wecC (UDP-N-acetyl-D-mannosamine dehydrogenase); wecD (dTDP-fucosamine acetyltransferase); wecE (dTDP-4-amino-4,6-dideoxygalactose transaminase); wzxE (Lipid III flippase); wecF (TDP-N-acetylfucosamine:lipid II N-acetylfucosaminyltransferase); wzyE (Probable ECA polymerase); wecG (UDP-N-acetyl-D-mannosaminuronic acid transferase)
Enterobacterial common antigen metabolic process: wecD (dTDP-fucosamine acetyltransferase); wecE (dTDP-4-amino-4,6-dideoxygalactose transaminase); wzxE (Lipid III flippase); wecF (TDP-N-acetylfucosamine:lipid II N-acetylfucosaminyltransferase); wzyE (Probable ECA polymerase)
Amino-acid biosynthesis, and Phenylalanine, tyrosine and tryptophan biosynthesis: BMI79_00050 (HAD family hydrolase); BMI79_01190 (Chorismate mutase); hisC (Histidinol-phosphate aminotransferase); BMI79_02105 (Phospho-2-dehydro-3-deoxyheptonate aldolase); BMI79_02245 (Anthranilate synthase component 1); BMI79_02250 (Anthranilate synthase component II); trpD (Anthranilate phosphoribosyltransferase); trpC (N-(5'-phosphoribosyl)anthranilate isomerase); trpB (Tryptophan synthase beta chain); trpA (Tryptophan synthase alpha chain); BMI79_02755 (Shikimate dehydrogenase); BMI79_02760 (4-hydroxyphenylpyruvate dioxygenase); aroL (Shikimate kinase 2); asnB (Asparagine synthase B); BMI79_04725 (Phospho-2-dehydro-3-deoxyheptonate aldolase); BMI79_05060 (Methionine aminotransferase); BMI79_05395 (DNA-binding protein YbiB); BMI79_06120 (Aminodeoxychorismate synthase, component I); BMI79_06590 (Aspartate/tyrosine/aromatic aminotransferase); aroC (Chorismate synthase); BMI79_08265 (Aspartokinase); aroQ (3-dehydroquinate dehydratase); aroA (3-phosphoshikimate 1-carboxyvinyltransferase); hisG (ATP phosphoribosyltransferase); hisD (Histidinol dehydrogenase); hisC-2 (Histidinol-phosphate aminotransferase); hisB (Histidine biosynthesis bifunctional protein HisB); hisH (Imidazole glycerol phosphate synthase subunit HisH); hisA (1-(5-phosphoribosyl)-5-[(5-phosphoribosylamino)methylideneamino] imida); hisF (Imidazole glycerol phosphate synthase subunit HisF); hisI (Histidine biosynthesis bifunctional protein HisIE); tyrA (T-protein); BMI79_11850 (Phospho-2-dehydro-3-deoxyheptonate aldolase); dapB (4-hydroxy-tetrahydrodipicolinate reductase); BMI79_12835 (Threonine synthase); thrB (Homoserine kinase); BMI79_12845 (Bifunctional aspartokinase/homoserine dehydrogenase); dapA (4-hydroxy-tetrahydrodipicolinate synthase); BMI79_14600 (GNAT family N-acetyltransferase); argR (Arginine repressor); asd (Aspartate-semialdehyde dehydrogenase); aroK (Shikimate kinase 1); aroB (3-dehydroquinate synthase); BMI79_16230 (Aminodeoxychorismate synthase component II); argD-2 (Acetylornithine/succinyldiaminopimelate aminotransferase); aroE (Shikimate dehydrogenase (NADP(+))); BMI79_16595 (Chorismate mutase); lysA (Diaminopimelate decarboxylase); argA (Amino-acid acetyltransferase); dapD (2,3,4,5-tetrahydropyridine-2,6-dicarboxylate N-succinyltransferase); asnA (Aspartate--ammonia ligase); BMI79_19910 (Bifunctional aspartokinase/homoserine dehydrogenase); argE (Acetylornithine deacetylase); argC (N-acetyl-gamma-glutamyl-phosphate reductase); argB (Acetylglutamate kinase); argG (Argininosuccinate synthase); argH (Argininosuccinate lyase); BMI79_20205 (Alanine transaminase)
Enterobacterial common antigen metabolic process: wecA (Undecaprenyl-phosphate alpha-N-acetylglucosaminyl 1-phosphate transfer); wecA-2 (Undecaprenyl-phosphate alpha-N-acetylglucosaminyl 1-phosphate transfer); wecB (UDP-N-acetylglucosamine 2-epimerase); wecC (UDP-N-acetyl-D-mannosamine dehydrogenase); wecG (UDP-N-acetyl-D-mannosaminuronic acid transferase)
Phenylalanine, tyrosine and tryptophan biosynthesis, and Histidine biosynthesis: BMI79_00050 (HAD family hydrolase); BMI79_01190 (Chorismate mutase); hisC (Histidinol-phosphate aminotransferase); BMI79_02105 (Phospho-2-dehydro-3-deoxyheptonate aldolase); BMI79_02245 (Anthranilate synthase component 1); BMI79_02250 (Anthranilate synthase component II); trpD (Anthranilate phosphoribosyltransferase); trpC (N-(5'-phosphoribosyl)anthranilate isomerase); trpB (Tryptophan synthase beta chain); trpA (Tryptophan synthase alpha chain); BMI79_02755 (Shikimate dehydrogenase); BMI79_02760 (4-hydroxyphenylpyruvate dioxygenase); aroL (Shikimate kinase 2); BMI79_04725 (Phospho-2-dehydro-3-deoxyheptonate aldolase); BMI79_05395 (DNA-binding protein YbiB); BMI79_06120 (Aminodeoxychorismate synthase, component I); aroC (Chorismate synthase); aroQ (3-dehydroquinate dehydratase); aroA (3-phosphoshikimate 1-carboxyvinyltransferase); hisG (ATP phosphoribosyltransferase); hisD (Histidinol dehydrogenase); hisC-2 (Histidinol-phosphate aminotransferase); hisB (Histidine biosynthesis bifunctional protein HisB); hisH (Imidazole glycerol phosphate synthase subunit HisH); hisA (1-(5-phosphoribosyl)-5-[(5-phosphoribosylamino)methylideneamino] imida); hisF (Imidazole glycerol phosphate synthase subunit HisF); hisI (Histidine biosynthesis bifunctional protein HisIE); tyrA (T-protein); BMI79_11850 (Phospho-2-dehydro-3-deoxyheptonate aldolase); aroK (Shikimate kinase 1); aroB (3-dehydroquinate synthase); BMI79_16230 (Aminodeoxychorismate synthase component II); aroE (Shikimate dehydrogenase (NADP(+))); BMI79_16595 (Chorismate mutase)
Lipid A biosynthesis, and Glycosyltransferase like family 2: BMI79_02130 (Endopeptidase); arnF (Probable 4-amino-4-deoxy-L-arabinose-phosphoundecaprenol flippase subu); arnE (Probable 4-amino-4-deoxy-L-arabinose-phosphoundecaprenol flippase subu); arnT (Undecaprenyl phosphate-alpha-4-amino-4-deoxy-L-arabinose arabinosyl tr); arnD (Probable 4-deoxy-4-formamido-L-arabinose-phosphoundecaprenol deformyla); arnA (UDP-glucuronic acid oxidase, UDP-4-keto-hexauronic acid decarboxylatin); arnC (Undecaprenyl-phosphate 4-deoxy-4-formamido-L-arabinose transferase); arnB (UDP-4-amino-4-deoxy-L-arabinose--oxoglutarate aminotransferase); BMI79_06115 (Glycosyltransferase); BMI79_11555 (Glycosyl transferase); BMI79_11560 (Glyco_trans_2-like domain-containing protein); BMI79_11565 (Uncharacterized protein)
Lipid A biosynthesis: arnF (Probable 4-amino-4-deoxy-L-arabinose-phosphoundecaprenol flippase subu); arnE (Probable 4-amino-4-deoxy-L-arabinose-phosphoundecaprenol flippase subu); arnT (Undecaprenyl phosphate-alpha-4-amino-4-deoxy-L-arabinose arabinosyl tr); arnD (Probable 4-deoxy-4-formamido-L-arabinose-phosphoundecaprenol deformyla); arnA (UDP-glucuronic acid oxidase, UDP-4-keto-hexauronic acid decarboxylatin); arnC (Undecaprenyl-phosphate 4-deoxy-4-formamido-L-arabinose transferase)
Aromatic amino acid family biosynthetic process, and 4-amino-4-deoxychorismate synthase activity: BMI79_01190 (Chorismate mutase); BMI79_02245 (Anthranilate synthase component 1); BMI79_02250 (Anthranilate synthase component II); trpD (Anthranilate phosphoribosyltransferase); trpC (N-(5'-phosphoribosyl)anthranilate isomerase); trpB (Tryptophan synthase beta chain); trpA (Tryptophan synthase alpha chain); BMI79_02755 (Shikimate dehydrogenase); BMI79_02760 (4-hydroxyphenylpyruvate dioxygenase); aroL (Shikimate kinase 2); BMI79_05395 (DNA-binding protein YbiB); BMI79_06120 (Aminodeoxychorismate synthase, component I); aroC (Chorismate synthase); aroQ (3-dehydroquinate dehydratase); aroA (3-phosphoshikimate 1-carboxyvinyltransferase); tyrA (T-protein); aroK (Shikimate kinase 1); aroB (3-dehydroquinate synthase); BMI79_16230 (Aminodeoxychorismate synthase component II); aroE (Shikimate dehydrogenase (NADP(+))); BMI79_16595 (Chorismate mutase)
Chorismate metabolic process: BMI79_01190 (Chorismate mutase); BMI79_02755 (Shikimate dehydrogenase); BMI79_02760 (4-hydroxyphenylpyruvate dioxygenase); aroL (Shikimate kinase 2); aroC (Chorismate synthase); aroQ (3-dehydroquinate dehydratase); aroA (3-phosphoshikimate 1-carboxyvinyltransferase); tyrA (T-protein); aroK (Shikimate kinase 1); aroB (3-dehydroquinate synthase); aroE (Shikimate dehydrogenase (NADP(+))); BMI79_16595 (Chorismate mutase)
Mixed, incl. ABC-2 type transporter, and Soluble ligand binding domain: BMI79_08085 (Anion transporter); BMI79_11515 (Uncharacterized protein); BMI79_11520 (ABC transporter ATP-binding protein); BMI79_11525 (Transport permease protein); BMI79_11530 (Glycosyl transferase); BMI79_11595 (Tyrosine-protein kinase); BMI79_11600 (Protein tyrosine phosphatase); BMI79_11605 (Polysaccharide export protein Wza)
Lipopolysaccharide biosynthesis: lpxL (Lipid A biosynthesis lauroyltransferase); lpxM (Lipid A biosynthesis myristoyltransferase); kdsA (2-dehydro-3-deoxyphosphooctonate aldolase); lpxP (Lipid A biosynthesis palmitoleoyltransferase); BMI79_08795 (3-deoxy-D-manno-octulosonate 8-phosphate phosphatase KdsC); BMI79_08800 (Arabinose 5-phosphate isomerase); diaA (DnaA initiator-associating protein DiaA); hldE (D-beta-D-heptose 1-phosphate adenylyltransferase); BMI79_10595 (Acyl-[acyl-carrier-protein]--UDP-N-acetylglucosamine O-acyltransferase); kdsB (3-deoxy-manno-octulosonate cytidylyltransferase); lpxK (Tetraacyldisaccharide 4'-kinase); msbA (Lipid A export ATP-binding/permease protein MsbA); lpxC (UDP-3-O-acyl-N-acetylglucosamine deacetylase); BMI79_13815 (Arabinose 5-phosphate isomerase); BMI79_15710 (Phosphosugar isomerase); lpxD (UDP-3-O-(3-hydroxymyristoyl)glucosamine N-acyltransferase); lpxA (Acyl-[acyl-carrier-protein]--UDP-N-acetylglucosamine O-acyltransferase); lpxB (Lipid-A-disaccharide synthase); BMI79_18755 (D,D-heptose 1,7-bisphosphate phosphatase); BMI79_19625 (3-deoxy-D-manno-octulosonic acid transferase); BMI79_19630 (ADP-heptose--LPS heptosyltransferase); BMI79_19635 (Glycosyl transferase); BMI79_19640 (Glycosyl transferase family 1); BMI79_19645 (Putative lipopolysaccharide heptosyltransferase III); BMI79_19650 (Deacetylase); BMI79_19655 (Uncharacterized protein); BMI79_19660 (Uncharacterized protein); BMI79_19665 (Uncharacterized protein); BMI79_19670 (Glyco_trans_2-like domain-containing protein); BMI79_19675 (Lipopolysaccharide heptosyltransferase 1); BMI79_19680 (ADP-heptose--LPS heptosyltransferase); hldD (ADP-L-glycero-D-manno-heptose-6-epimerase); gmhA (Phosphoheptose isomerase)
Lipopolysaccharide biosynthesis: lpxL (Lipid A biosynthesis lauroyltransferase); lpxM (Lipid A biosynthesis myristoyltransferase); kdsA (2-dehydro-3-deoxyphosphooctonate aldolase); lpxP (Lipid A biosynthesis palmitoleoyltransferase); BMI79_08795 (3-deoxy-D-manno-octulosonate 8-phosphate phosphatase KdsC); BMI79_08800 (Arabinose 5-phosphate isomerase); BMI79_10595 (Acyl-[acyl-carrier-protein]--UDP-N-acetylglucosamine O-acyltransferase); kdsB (3-deoxy-manno-octulosonate cytidylyltransferase); lpxK (Tetraacyldisaccharide 4'-kinase); msbA (Lipid A export ATP-binding/permease protein MsbA); lpxC (UDP-3-O-acyl-N-acetylglucosamine deacetylase); BMI79_13815 (Arabinose 5-phosphate isomerase); BMI79_15710 (Phosphosugar isomerase); lpxD (UDP-3-O-(3-hydroxymyristoyl)glucosamine N-acyltransferase); lpxA (Acyl-[acyl-carrier-protein]--UDP-N-acetylglucosamine O-acyltransferase); lpxB (Lipid-A-disaccharide synthase); BMI79_19625 (3-deoxy-D-manno-octulosonic acid transferase)
